Glycerolipid metabolism - Marinovum algicola
KEGG pathway malg00561
Organism: Marinovum algicola (Prokaryotes > Bacteria > Alphaproteobacteria > Marinovum)
Projected from a reference pathway through KEGG orthologs, so not all of it need apply to this organism.
Class: Metabolism > Lipid metabolism

[Reactions]
sn-Glycerol 3-phosphate => 1-Acyl-sn-glycerol 3-phosphate. sn-Glycerol 3-phosphate + Acyl-CoA <=> 1-Acyl-sn-glycerol 3-phosphate + CoA (R00851, EC 2.3.1.15). Catalysed by glycerol-3-phosphate O-acyltransferase: MALG_02724.
1-Acyl-sn-glycerol 3-phosphate => Phosphatidate. Phosphatidate + CoA <=> 1-Acyl-sn-glycerol 3-phosphate + Acyl-CoA (R02241, EC 2.3.1.51). Catalysed by 1-acyl-sn-glycerol-3-phosphate acyltransferase: MALG_02756.
UDP-glucose => UDP-6-sulfoquinovose. UDP-glucose + Sulfite <=> UDP-6-sulfoquinovose + H2O (R05775, EC 3.13.1.1). Catalysed by UDP-sulfoquinovose synthase: MALG_04603.
Glycerol => sn-Glycerol 3-phosphate. ATP + Glycerol <=> ADP + sn-Glycerol 3-phosphate (R00847, EC 2.7.1.30). Catalysed by glycerol kinase: MALG_02102.
Acyl phosphate + sn-Glycerol 3-phosphate => 1-Acyl-sn-glycerol 3-phosphate. Acyl phosphate + sn-Glycerol 3-phosphate <=> 1-Acyl-sn-glycerol 3-phosphate + Orthophosphate (R12241, EC 2.3.1.275). Catalysed by acyl phosphate:glycerol-3-phosphate acyltransferase: MALG_00505.
Digalactosyl-diacylglycerol => 1,2-Diacyl-3-beta-D-galactosyl-sn-glycerol. Digalactosyl-diacylglycerol + H2O <=> 1,2-Diacyl-3-beta-D-galactosyl-sn-glycerol + D-Galactose (R04470, EC 3.2.1.22). Catalysed by alpha-galactosidase: MALG_02108.
Glycerone => Glycerone phosphate. Phosphoenolpyruvate + Glycerone <=> Pyruvate + Glycerone phosphate (R01012, EC 2.7.1.121). Catalysed by phosphoenolpyruvate---glycerone phosphotransferase subunit DhaK: MALG_04870; phosphoenolpyruvate---glycerone phosphotransferase subunit DhaL: MALG_04869.
D-Glyceraldehyde <=> D-Glycerate. D-Glyceraldehyde + NAD+ + H2O <=> D-Glycerate + NADH + H+ (R01752, EC 1.2.1.3). Catalysed by aldehyde dehydrogenase (NAD+): MALG_03430, MALG_03453, MALG_00387.
D-Glycerate => 2-Phospho-D-glycerate. D-Glycerate + ATP <=> 2-Phospho-D-glycerate + ADP (R08572, EC 2.7.1.165). Catalysed by glycerate 2-kinase: MALG_03564.
Acyl-[acyl-carrier protein] => Acyl phosphate. Acyl-[acyl-carrier protein] + Orthophosphate <=> Acyl phosphate + Acyl-carrier protein (R12240, EC 2.3.1.274). Catalysed by phosphate acyltransferase: MALG_01886.
